A KEGG organism pathway
Organism: Halorubrum lacusprofundi (Prokaryotes > Archaea > Methanobacteriota > Halorubrum)
The steps and any description are KEGG's general ones. This genome's genes are matched to them by orthology.

[Reactions]
L-Selenocysteine => L-Alanine + Hydrogen selenide. L-Selenocysteine + Reduced acceptor <=> Hydrogen selenide + L-Alanine + Acceptor (R03599, EC 4.4.1.16). Catalysed by cysteine desulfurase / selenocysteine lyase: Hlac_2248, Hlac_2304.
Se-Methyl-L-selenocysteine => Methaneselenol. Se-Methyl-L-selenocysteine + H2O <=> Pyruvate + Ammonia + Methaneselenol (R09366, EC 4.4.1.1). Catalysed by cystathionine gamma-lyase: Hlac_1546.
Selenohomocysteine => L-Selenomethionine. Selenohomocysteine + 5-Methyltetrahydropteroyltri-L-glutamate <=> L-Selenomethionine + Tetrahydropteroyltri-L-glutamate (R09365, EC 2.1.1.14). Catalysed by 5-methyltetrahydropteroyltriglutamate--homocysteine methyltransferase: Hlac_2107, Hlac_2108.
L-Selenomethionine => Methaneselenol. L-Selenomethionine + H2O <=> Methaneselenol + Ammonia + 2-Oxobutanoate (R04770, EC 4.4.1.1). Catalysed by cystathionine gamma-lyase: Hlac_1546.
L-Selenomethionine => Selenomethionyl-tRNA(Met). ATP + L-Selenomethionine + tRNA(Met) <=> AMP + Diphosphate + Selenomethionyl-tRNA(Met) (R04773, EC 6.1.1.10). Catalysed by methionyl-tRNA synthetase: Hlac_0447.
Selenite => Hydrogen selenide. Hydrogen selenide + 3 NADP+ + 3 H2O <=> Selenite + 3 NADPH + 5 H+ (R03596, EC 1.8.1.9). Catalysed by thioredoxin reductase (NADPH): Hlac_1021, Hlac_0323, Hlac_0542, Hlac_1741.
Methylselenic acid => Methaneselenol. 2 NADPH + 2 H+ + Methylselenic acid <=> 2 NADP+ + 2 H2O + Methaneselenol (R09372, EC 1.8.1.9). Catalysed by thioredoxin reductase (NADPH): Hlac_1021, Hlac_0323, Hlac_0542, Hlac_1741.

This pathway is Selenocompound metabolism - Halorubrum lacusprofundi.
KEGG pathway hla00450
Class: Metabolism > Metabolism of other amino acids
